Chromatin organisation > histone chaperone activities > FACT histone chaperone complex
Hordeum vulgare, MapMan bin assignment (PLAZA 5.0)

Identifier: 12.2.2
Parent bin: Chromatin organisation > histone chaperone activities
Child terms with annotated genes: Chromatin organisation > histone chaperone activities > FACT histone chaperone complex > component SPT16 (2); Chromatin organisation > histone chaperone activities > FACT histone chaperone complex > component SSRP (2)

Chromatin organisation > histone chaperone activities > FACT histone chaperone complex > component SPT16 (2):
- Horvu_MOREX_2H01G061000
- Horvu_MOREX_7H01G214100

Chromatin organisation > histone chaperone activities > FACT histone chaperone complex > component SSRP (2):
Horvu_MOREX_1H01G188800 Horvu_MOREX_3H01G129600
